formate assimilation into 5,10-methylenetetrahydrofolate in Pylaiella littoralis
Subsystem of phaeogem Pylaiella littoralis, a genome-scale metabolic model of Pylaiella littoralis. It holds 3 reactions and 5 genes.

reaction | equation | compartment | EC | gene rule | PMID
FORMATETHFLIG-RXN: Formate:tetrahydrofolate ligase (ADP-forming) | a tetrahydrofolate + ATP + formate -> an N10-formyltetrahydrofolate + ADP + phosphate | cytosol | - | (P_littoralis_Contig62_49_1) or (P_littoralis_Contig304_7_2) or (P_littoralis_Contig57_160_17) | -
METHENYLTHFCYCLOHYDRO-RXN: 5,10-Methenyltetrahydrofolate 5-hydrolase(decyclizing) | a 5,10-methenyltetrahydrofolate + H2O <-> an N10-formyltetrahydrofolate + H+ | cytosol | - | (P_littoralis_Contig304_7_2) or (P_littoralis_Contig62_49_1) or (P_littoralis_Contig293_5_1) or (P_littoralis_Contig57_160_17) | -
METHYLENETHFDEHYDROG-NADP-RXN: 5,10-methylenetetrahydrofolate:NADP+ oxidoreductase | a 5,10-methylenetetrahydrofolate + NADP+ <-> a 5,10-methenyltetrahydrofolate + NADPH | cytosol | - | (P_littoralis_Contig304_7_2) or (P_littoralis_Contig62_49_1) or (P_littoralis_Contig390_22_2) or (P_littoralis_Contig293_5_1) or (P_littoralis_Contig57_160_17) | -

Genes: P_littoralis_Contig62_49_1, P_littoralis_Contig304_7_2, P_littoralis_Contig57_160_17, P_littoralis_Contig293_5_1, P_littoralis_Contig390_22_2